Myo-inositol biosynthesis in Fusarium circinatum

Class: Polyol metabolism. Proteins placed by automatic annotation (unreviewed entries).

Sub-pathway: myo-inositol from D-glucose 6-phosphate
Step 1 of 2: inositol-3-phosphate synthase (EC 5.5.1.4). Genes: FCIRC_13262 (A0A8H5SPG5)
  D-glucose 6-phosphate = 1D-myo-inositol 3-phosphate [RHEA:10716]
Step 2 of 2: inositol-phosphate phosphatase (EC 3.1.3.25). Genes: FCIRC_13582 (A0A8H5ST60), FCIRC_2740 (A0A8H5UDG3)
  a myo-inositol phosphate + H2O = myo-inositol + phosphate [RHEA:24056]
